Nicotinate and nicotinamide metabolism in unclassified Muribaculaceae (metagenomic species pangenome msp_0511)
Subsystem of Gut microbiome atlas model msp_0511, a genome-scale metabolic model of unclassified Muribaculaceae (metagenomic species pangenome msp_0511). It holds 13 reactions.
The model file names no subsystems; reactions are grouped by the subsystem or pathway that their identifiers have in BiGG, VMH, KEGG or MetaCyc, so a group may be only a fragment of its pathway.

1. NAD+ phosphohydrolase (rxn00076), EC 3.6.1.22, 3.6.1.9
   H2O + NAD => AMP + Nicotinamide ribonucleotide  (cytosol)

2. ATP:nicotinamide-nucleotide adenylyltransferase (rxn00105), EC 2.7.7.1, 2.7.7.18
   ATP + Nicotinamide ribonucleotide <=> NAD + PPi  (cytosol)

3. Nicotinamide-D-ribonucleotide amidohydrolase (rxn01669), EC 3.5.1.42
   H2O + Nicotinamide ribonucleotide => NH3 + Nicotinate ribonucleotide  (cytosol)

4. Nicotinate D-ribonucleotide:pyrophosphate phosphoribosyltransferase (rxn01265), EC 2.4.2.11
   PPi + Nicotinate ribonucleotide <=> H+ + PRPP + Niacin  (cytosol)

5. Nicotinate D-ribonucleoside:orthophosphate ribosyltransferase (rxn01647), EC 2.4.2.1
   Phosphate + Nicotinate D-ribonucleoside <=> Niacin + Ribose 1-phosphate  (cytosol)

6. N-Ribosylnicotinamide:orthophosphate ribosyltransferase (rxn01646), EC 2.4.2.1
   Phosphate + N-Ribosylnicotinamide <=> Nicotinamide + Ribose 1-phosphate  (cytosol)

7. Nicotinamide amidohydrolase (rxn00938), EC 3.5.1.19
   H2O + Nicotinamide => NH3 + Niacin  (cytosol)

8. ATP:nicotinamide-nucleotide adenylyltransferase (rxn02155), EC 2.7.7.1, 2.7.7.18
   ATP + Nicotinate ribonucleotide <=> PPi + Deamido-NAD  (cytosol)

9. Deamido-NAD+:L-glutamine amido-ligase (AMP-forming) (rxn00190), EC 6.3.5.1
   H2O + ATP + L-Glutamine + Deamido-NAD => NAD + PPi + AMP + L-Glutamate  (cytosol)

10. Deamino-NAD+ nucleotidohydrolase (rxn02154), EC 3.6.1.9, 3.6.1.22
   H2O + Deamido-NAD => AMP + Nicotinate ribonucleotide  (cytosol)

11. Nicotinate D-ribonucleotide phosphohydrolase (rxn02400), EC 3.1.3.5
   H2O + Nicotinate ribonucleotide => Phosphate + H+ + Nicotinate D-ribonucleoside  (cytosol)

12. Nicotinamide ribonucleotide phosphohydrolase (rxn01670), EC 3.1.3.5
   H2O + Nicotinamide ribonucleotide => Phosphate + H+ + N-Ribosylnicotinamide  (cytosol)

13. ATP:NAD+ 2'-phosphotransferase (rxn00077), EC 2.7.1.23
   ATP + NAD => NADP + ADP  (cytosol)